N-acetylneuraminate degradation in Mycolicibacterium arabiense

Class: Amino-sugar metabolism. Proteins placed by automatic annotation (unreviewed entries).

Sub-pathway: D-fructose 6-phosphate from N-acetylneuraminate
Step 5 of 5: glucosamine-6-phosphate deaminase (EC 3.5.99.6). Genes: nagB (MARA_22220, A0A7I7RVW7)
  alpha-D-glucosamine 6-phosphate + H2O = beta-D-fructose 6-phosphate + NH4(+) [RHEA:12172]
